1867263.3 (emmamglass/ProbioticsAndWomensHealth): Glucosinolate biosynthesis
Organism: Elizabethkingia occulta
7 reactions and 2 genes.
The model file names no subsystems; reactions are grouped by the subsystem or pathway that their identifiers have in BiGG, VMH, KEGG or MetaCyc, so a group may be only a fragment of its pathway.
The model names genes by KEGG entries, such as emn:M876_09915. These are probably homologs, not this organism's own genes.

reaction | equation | compartment | EC | gene rule | PMID
2-(2'-methylthio)ethylmalate hydroxymutase | 2-(2'-Methylthio)ethylmalate <=> 3-(2'-Methylthio)ethylmalate | cytosol | 5.4.4.- | emn:M876_09915 | -
2-(3'-methylthio)heptylmalate hydroxymutase | 2-(7'-Methylthio)heptylmalate <=> 3-(7'-Methylthio)heptylmalate | cytosol | 5.4.4.- | emn:M876_09915 | -
2-(3'-methylthio)butylmalate hydroxymutase | 2-(4'-Methylthio)butylmalate <=> 3-(4'-Methylthio)butylmalate | cytosol | 5.4.4.- | emn:M876_09915 | -
2-(3'-methylthio)pentylmalate hydroxymutase | 2-(5'-Methylthio)pentylmalate <=> 3-(5'-Methylthio)pentylmalate | cytosol | 5.4.4.- | emn:M876_09915 | -
2-(3'-methylthio)hexylmalate hydroxymutase | 2-(6'-Methylthio)hexylmalate <=> 3-(6'-Methylthio)hexylmalate | cytosol | 5.4.4.- | emn:M876_09915 | -
2-(3'-methylthio)propylmalate hydroxymutase | 2-(3'-Methylthio)propylmalate <=> 3-(3'-Methylthio)propylmalate | cytosol | 5.4.4.- | emn:M876_09915 | -
L-methionine:2-oxo-acid aminotransferase | 2-Oxo acid + L-Methionine <=> 4-methylthio 2-oxobutyrate + L-Amino acid | cytosol | 2.6.1.-, 2.6.1.88 | ego:BBD34_00500 | -